Ubiquinone biosynthesis in Sagittula P11

Genome GCF_002814095.1 (Alphaproteobacteria); 4 of 9 orthologous groups present.

- UbiA, 4-hydroxybenzoate polyprenyltransferase (COG0382; EC 2.5.1.39): CDO87_RS04875 (WP_100927733.1, 327 aa)
- UbiH, 2-polyprenyl-6-methoxyphenol hydroxylase (COG0654; EC 1.14.13.240): CDO87_RS00660 (WP_100926964.1, 638 aa), CDO87_RS01490 (WP_100927114.1, 397 aa), CDO87_RS06270 (WP_198521830.1, 415 aa), CDO87_RS08325 (WP_100928345.1, 392 aa), CDO87_RS15340 (WP_100929586.1, 422 aa), CDO87_RS17875 (WP_100930035.1, 540 aa), CDO87_RS19495 (WP_198521764.1, 390 aa), CDO87_RS22125 (WP_100931093.1, 550 aa), CDO87_RS22415 (WP_100931145.1, 380 aa)
- AarF, Probable protein kinase of UbiI (COG0661): CDO87_RS10465 (WP_100928725.1, 510 aa), CDO87_RS13645 (WP_100929281.1, 437 aa)
- UbiG, 2-polyprenyl-6-hydroxyphenol methylase (COG2227; EC 2.1.1.222): CDO87_RS06045 (WP_100927945.1, 396 aa), CDO87_RS06380 (WP_198521831.1, 212 aa), CDO87_RS10040 (WP_100928648.1, 246 aa)
Not found in this genome: UbiC (COG3161), UbiD (COG0043), UbiX (COG0163), COQ7 (COG2941), COQ4 (COG5031)
